Histidine metabolism - Microbacterium paraoxydans
KEGG pathway mpao00340
Organism: Microbacterium paraoxydans (Prokaryotes > Bacteria > Actinomycetota > Microbacterium)
Derived from the reference map by orthology, which does not show that the pathway is active here.
Class: Metabolism > Amino acid metabolism

Histidine biosynthesis, PRPP => histidine (module M00026, complete in this genome)
1) 5-Phospho-alpha-D-ribose 1-diphosphate <=> 1-(5-Phospho-D-ribosyl)-ATP. 1-(5-Phospho-D-ribosyl)-ATP + Diphosphate <=> ATP + 5-Phospho-alpha-D-ribose 1-diphosphate (R01071, EC 2.4.2.17). Catalysed by ATP phosphoribosyltransferase: IZR02_08280.
2) 1-(5-Phospho-D-ribosyl)-ATP => Phosphoribosyl-AMP. 1-(5-Phospho-D-ribosyl)-ATP + H2O <=> Phosphoribosyl-AMP + Diphosphate (R04035, EC 3.6.1.31). Catalysed by phosphoribosyl-ATP pyrophosphohydrolase: IZR02_08285.
3) Phosphoribosyl-AMP => 5-(5-Phospho-D-ribosylaminoformimino)-1-(5-phosphoribosyl)-imidazole-4-carboxamide. Phosphoribosyl-AMP + H2O <=> 5-(5-Phospho-D-ribosylaminoformimino)-1-(5-phosphoribosyl)-imidazole-4-carboxamide (R04037, EC 3.5.4.19). Catalysed by phosphoribosyl-AMP cyclohydrolase: hisI (IZR02_08270).
4) 5-(5-Phospho-D-ribosylaminoformimino)-1-(5-phosphoribosyl)-imidazole-4-carboxamide <=> N-(5'-Phospho-D-1'-ribulosylformimino)-5-amino-1-(5''-phospho-D-ribosyl)-4-imidazolecarboxamide (R04640, EC 5.3.1.16). Catalysed by phosphoribosyl isomerase A: priA (IZR02_10830).
5) N-(5'-Phospho-D-1'-ribulosylformimino)-5-amino-1-(5''-phospho-D-ribosyl)-4-imidazolecarboxamide => D-erythro-1-(Imidazol-4-yl)glycerol 3-phosphate. N-(5'-Phospho-D-1'-ribulosylformimino)-5-amino-1-(5''-phospho-D-ribosyl)-4-imidazolecarboxamide + L-Glutamine <=> D-erythro-1-(Imidazol-4-yl)glycerol 3-phosphate + 1-(5'-Phosphoribosyl)-5-amino-4-imidazolecarboxamide + L-Glutamate (R04558, EC 4.3.2.10). Catalysed by imidazole glycerol-phosphate synthase subunit HisF: hisF (IZR02_08275); imidazole glycerol-phosphate synthase subunit HisH: hisH (IZR02_10835).
6) D-erythro-1-(Imidazol-4-yl)glycerol 3-phosphate => 3-(Imidazol-4-yl)-2-oxopropyl phosphate. D-erythro-1-(Imidazol-4-yl)glycerol 3-phosphate <=> 3-(Imidazol-4-yl)-2-oxopropyl phosphate + H2O (R03457, EC 4.2.1.19). Catalysed by imidazoleglycerol-phosphate dehydratase: hisB (IZR02_10840).
7) 3-(Imidazol-4-yl)-2-oxopropyl phosphate <=> L-Histidinol phosphate. L-Histidinol phosphate + 2-Oxoglutarate <=> 3-(Imidazol-4-yl)-2-oxopropyl phosphate + L-Glutamate (R03243, EC 2.6.1.9). Catalysed by histidinol-phosphate aminotransferase: IZR02_10845, hisC (IZR02_11790), IZR02_16090.
8) L-Histidinol phosphate => L-Histidinol. L-Histidinol phosphate + H2O <=> L-Histidinol + Orthophosphate (R03013, EC 3.1.3.15). Catalysed by histidinol-phosphatase: IZR02_07060.
9) L-Histidinol => L-Histidinal. L-Histidinol + NAD+ <=> L-Histidinal + NADH + H+ (R03012, EC 1.1.1.23). Catalysed by histidinol dehydrogenase: hisD (IZR02_10215).
10) L-Histidinal => L-Histidine. L-Histidinal + H2O + NAD+ <=> L-Histidine + NADH + H+ (R01163, EC 1.1.1.23). Catalysed by histidinol dehydrogenase: hisD.

Histidine degradation, histidine => N-formiminoglutamate => glutamate (module M00045, complete in this genome)
1) L-Histidine => Urocanate. L-Histidine <=> Urocanate + Ammonia (R01168, EC 4.3.1.3). Catalysed by histidine ammonia-lyase: hutH (IZR02_14305).
2) Urocanate => 4-Imidazolone-5-propanoate. 4-Imidazolone-5-propanoate <=> Urocanate + H2O (R02914, EC 4.2.1.49). Catalysed by urocanate hydratase: IZR02_14300.
3) 4-Imidazolone-5-propanoate => N-Formimino-L-glutamate. 4-Imidazolone-5-propanoate + H2O <=> N-Formimino-L-glutamate (R02288, EC 3.5.2.7). Catalysed by imidazolonepropionase: IZR02_14295.
4) N-Formimino-L-glutamate => N-Formyl-L-glutamate. Reaction R02286. No gene is listed for this step.
5) N-Formyl-L-glutamate => L-Glutamate. Reaction R00525. No gene is listed for this step.
- Alternative to steps 4-5: N-Formimino-L-glutamate => L-Glutamate. N-Formimino-L-glutamate + H2O <=> L-Glutamate + Formamide (R02285, EC 3.5.3.8). Catalysed by formiminoglutamase: IZR02_14290.

Further reactions
- Imidazole-4-acetaldehyde => Imidazole-4-acetate. Imidazole-4-acetaldehyde + NAD+ + H2O <=> Imidazole-4-acetate + NADH + H+ (R04065, EC 1.2.1.3). Catalysed by aldehyde dehydrogenase (NAD+): IZR02_09915.

Modules complete in this genome
- Histidine biosynthesis, PRPP => histidine (M00026)
- Histidine degradation, histidine => N-formiminoglutamate => glutamate (M00045)
